MapMan bin: Vesicle trafficking > multi-pathway trafficking regulation > vesicle tethering > GARP/EARP complexes > component VPS52/POK
Species: Physcomitrium patens
Database: MapMan bin assignment (MapMan store resource 542)
Identifier: 22.5.2.8.2
Parent bin: Vesicle trafficking > multi-pathway trafficking regulation > vesicle tethering > GARP/EARP complexes

Genes assigned to this bin (1):
- pp3c4_27380v3.1
